Organism: Daucus carota
Source: MapMan bin assignment (PLAZA 5.0)

Regulator protein (2):
DCAR_013653, DCAR_031620

Regulator protein (2):
DCAR_022933, DCAR_028988

Regulator protein (1):
DCAR_025356

MapMan bin: Cytoskeleton organisation > microfilament network > actin organisation
Identifier: 20.2.3
Parent bin: Cytoskeleton organisation > microfilament network
Child terms with annotated genes: Cytoskeleton organisation > microfilament network > actin organisation > regulator protein (SCAB) (2); Cytoskeleton organisation > microfilament network > actin organisation > regulator protein (CAP1) (2); Cytoskeleton organisation > microfilament network > actin organisation > regulator protein (WALLIN) (1)
